Organism: Ichthyobacterium seriolicida JBKA-6, genome GCF_002369955.1 (Bacteroidota); 6 of 10 orthologous groups of one pathway present.

- AcoB, Pyruvate/2-oxoglutarate/acetoin dehydrogenase complex, dehydrogenase (E1) component, beta subunit (COG0022; EC 1.2.4.1): JBKA6_RS01580 (WP_096687324.1, 328 aa), JBKA6_RS04970 (WP_096686455.1, 806 aa)
  N(6)-[(R)-lipoyl]-L-lysyl-[protein] + pyruvate + H(+) = N(6)-[(R)-S(8)-acetyldihydrolipoyl]-L-lysyl-[protein] + CO2
- AceF, Pyruvate/2-oxoglutarate dehydrogenase complex, dihydrolipoamide acyltransferase (E2) component (COG0508; EC 2.3.1.12): JBKA6_RS01365 (WP_096685107.1, 398 aa), JBKA6_RS01615 (WP_096685222.1, 420 aa), JBKA6_RS07070 (WP_096687199.1, 443 aa)
  N(6)-[(R)-dihydrolipoyl]-L-lysyl-[protein] + acetyl-CoA = N(6)-[(R)-S(8)-acetyldihydrolipoyl]-L-lysyl-[protein] + CoA
- PorA, Pyruvate:ferredoxin oxidoreductase or related 2-oxoacid:ferredoxin oxidoreductase, alpha subunit (COG0674; EC 1.2.7.1): JBKA6_RS06830 (WP_096687115.1, 609 aa)
  2 oxidized [2Fe-2S]-[ferredoxin] + pyruvate + CoA = 2 reduced [2Fe-2S]-[ferredoxin] + acetyl-CoA + CO2 + H(+)
- PorB, Pyruvate:ferredoxin oxidoreductase or related 2-oxoacid:ferredoxin oxidoreductase, beta subunit (COG1013; EC 1.2.7.1): JBKA6_RS01915 (WP_262490687.1, 335 aa)
  2 oxidized [2Fe-2S]-[ferredoxin] + pyruvate + CoA = 2 reduced [2Fe-2S]-[ferredoxin] + acetyl-CoA + CO2 + H(+)
- PorG, Pyruvate:ferredoxin oxidoreductase or related 2-oxoacid:ferredoxin oxidoreductase, gamma subunit (COG1014; EC 1.2.7.1): JBKA6_RS06830 (WP_096687115.1, 609 aa)
  2 oxidized [2Fe-2S]-[ferredoxin] + pyruvate + CoA = 2 reduced [2Fe-2S]-[ferredoxin] + acetyl-CoA + CO2 + H(+)
- AcoA, TPP-dependent pyruvate or acetoin dehydrogenase subunit alpha (COG1071; EC 1.2.4.1): JBKA6_RS01620 (WP_096685224.1, 329 aa), JBKA6_RS04970 (WP_096686455.1, 806 aa)
  N(6)-[(R)-lipoyl]-L-lysyl-[protein] + pyruvate + H(+) = N(6)-[(R)-S(8)-acetyldihydrolipoyl]-L-lysyl-[protein] + CO2
Not found in this genome: PorD (COG1144), PflD (COG1882), AceE (COG2609), PDC1 (COG3961)

Pathway or system: Pyruvate oxidation.
